EMBL GEMs Sphaerotilus natans subsp natans DSM 6575: Alternate Carbon Metabolism
Organism: Sphaerotilus natans subsp natans DSM 6575
88 reactions and 93 genes.
The model file names no subsystems; reactions are grouped by the subsystem or pathway that their identifiers have in BiGG, VMH, KEGG or MetaCyc, so a group may be only a fragment of its pathway.

reaction | equation | compartment | EC | gene rule | PMID
2DGLCNRx: 2-dehydro-D-gluconate reductase (NADH) | H+ + NADH + 2-Dehydro-D-gluconate → D-Gluconate + NAD+ | cytosol | - | WP_037478541.1 | -
5DGLCNR: 5-dehydro-D-gluconate reductase | 5-Dehydro-D-gluconate + H+ + NADPH ⇌ D-Gluconate + NADP+ | cytosol | 1.1.1.69 | WP_037484905.1 | -
GNK: Gluconokinase | ATP + D-Gluconate → 6-Phospho-D-gluconate + ADP + H+ | cytosol | 2.7.1.12 | WP_081838133.1 | -
2DGLCNRy: 2-dehydro-D-gluconate reductase (NADPH) | H+ + NADPH + 2-Dehydro-D-gluconate → D-Gluconate + NADP+ | cytosol | 1.1.1.215 | WP_037478541.1 | -
A5PISO: Arabinose-5-phosphate isomerase | D-Ribulose 5-phosphate ⇌ D-Arabinose 5-phosphate | cytosol | 5.3.1.13 | WP_051631990.1 | -
ACM6PH: N-acetylmuramate 6-phosphate hydrolase | N-acetylmuramate 6-phosphate + H2O → N-Acetyl-D-glucosamine 6-phosphate + D-Lactate | cytosol | 4.2.1.126 | - | -
AMANAPEr: N-acetylmannosamine 6-phosphate epimerase | N-Acetyl-D-mannosamine 6-phosphate ⇌ N-Acetyl-D-glucosamine 6-phosphate | cytosol | 5.1.3.9 | - | -
ALCD19: Alcohol dehydrogenase (glycerol) | D-Glyceraldehyde + H+ + NADH ⇌ Glycerol + NAD+ | cytosol | 1.1.1.72 | WP_037484328.1 or WP_037484964.1 | -
GLYK: Glycerol kinase | ATP + Glycerol → ADP + Glycerol 3-phosphate + H+ | cytosol | 2.7.1.30 | WP_037481897.1 | -
G3PD2: Glycerol-3-phosphate dehydrogenase (NADP) | Glycerol 3-phosphate + NADP+ ⇌ Dihydroxyacetone phosphate + H+ + NADPH | cytosol | 1.1.1.94 | WP_037481126.1 | -
ALCD4: Alcohol dehydrogenase (butanol) | NAD+ + Butanol ⇌ Butanal + H+ + NADH | cytosol | 1.1.1, 1.1.1.- | WP_037484328.1 | -
ALDD4: Aldehyde dehydrogenase (butanal, NAD) | Butanal + H2O + NAD+ → Butyrate (n-C4:0) + 2 H+ + NADH | cytosol | - | WP_037485961.1 | -
ALDD19xr: Aldehyde dehydrogenase (phenylacetaldehyde, NAD) | H2O + NAD+ + Phenylacetaldehyde ⇌ 2 H+ + NADH + Phenylacetic acid | cytosol | 1.2.1.5 | WP_081838127.1 | -
PACCOAL: Phenylacetate-CoA ligase | ATP + CoA + Phenylacetic acid → AMP + Phenylacetyl-CoA + Diphosphate | cytosol | 6.2.1.30 | WP_037477106.1 or WP_037484423.1 or WP_051631489.1 | -
PACCOAE: Ring 1,2-phenylacetyl-CoA epoxidase (NADPH) | H+ + NADPH + O2 + Phenylacetyl-CoA → H2O + NADP+ + Ring 1,2-epoxyphenylacetyl-CoA | cytosol | - | WP_037477093.1 and WP_037477095.1 and WP_037477097.1 and WP_037477100.1 and WP_037477104.1 | -
REPHACCOAI: Ring 1,2-epoxyphenylacetyl-CoA isomerase (oxepin-CoA forming) | Ring 1,2-epoxyphenylacetyl-CoA ⇌ 2-oxepin-2(3H)-ylideneacetyl-CoA | cytosol | - | WP_037477112.1 | -
OXCOAHDH: Oxepin-CoA hydrolase/ 3-oxo-5,6-dehydrosuberyl-CoA semialdehyde dehydrogenase (NADP+) | 2-oxepin-2(3H)-ylideneacetyl-CoA + 2 H2O + NADP+ → 3-oxo-5,6-dehydrosuberyl-CoA + 2 H+ + NADPH | cytosol | - | WP_037481552.1 | -
OXDHCOAT: 3-oxo-5,6-dehydrosuberyl-CoA thiolase | 3-oxo-5,6-dehydrosuberyl-CoA + CoA → 2,3-dehydroadipyl-CoA + Acetyl-CoA | cytosol | 2.3.1.223 | WP_037477112.1 and WP_037485151.1 | -
DHACOAH: 2,3-dehydroadipyl-CoA hydratase | 2,3-dehydroadipyl-CoA + H2O ⇌ (3S)-3-Hydroxyadipyl-CoA | cytosol | 4.2.1.17 | WP_037486070.1 or WP_081837990.1 | -
HADPCOADH3: 3-hydroxyadipyl-CoA dehydrogenase (NAD+) | (3S)-3-Hydroxyadipyl-CoA + NAD+ ⇌ H+ + NADH + 3-Oxoadipyl-CoA | cytosol | 1.1.1.35 | - | -
ALDD3y: Aldehyde dehydrogenase (propanal, NADP) | H2O + NADP+ + Propanal → 2 H+ + NADPH + Propionate (n-C3:0) | cytosol | - | WP_037478054.1 | -
ACCOAL: Acetate-CoA ligase (ADP-forming) | ATP + CoA + Propionate (n-C3:0) → ADP + Phosphate + Propanoyl-CoA | cytosol | 6.2.1.13 | WP_037480878.1 | -
POR3b: Pyruvate synthase | 2-Oxobutanoate + CoA + Ferredoxin (oxidized form 4:2) ⇌ CO2 + H+ + Propanoyl-CoA + Ferredoxin (reduced form 4:2) | cytosol | - | - | -
VOR1b: 4-methyl-2-oxopentaoate dehydrogenase (ferredoxin) | 4-Methyl-2-oxopentanoate + CoA + Ferredoxin (oxidized form 4:2) ⇌ CO2 + H+ + Isovaleryl-CoA + Ferredoxin (reduced form 4:2) | cytosol | - | - | -
OCOAT2r: 3-oxoacid CoA-transferase (Succinyl-CoA: 3-methylbutanoate) | Succinyl-CoA + 3-Methylbutanoic acid ⇌ Succinate + Isovaleryl-CoA | cytosol | - | WP_037481298.1 | -
ALLTAMH: Allantoate amidohydrolase | Allantoate + 2 H+ + 2 H2O → CO2 + 2 Ammonium + (-)-Ureidoglycolate | cytosol | 3.5.3.9 | WP_037478920.1 | -
AMANK: N-acetyl-D-mannosamine kinase | N-Acetyl-D-mannosamine + ATP → N-Acetyl-D-mannosamine 6-phosphate + ADP + H+ | cytosol | 2.7.1.60 | WP_037477252.1 | -
ARABDI: L-fucose isomerase | D Arabinose ⇌ D-Ribulose | cytosol | 5.3.1.3 | WP_037485374.1 | -
ARAI: L-arabinose isomerase | L-Arabinose ⇌ L-Ribulose | cytosol | 5.3.1.4 | - | -
RBK_L1: L-ribulokinase (L-ribulose) | ATP + L-Ribulose → ADP + H+ + L-Ribulose 5-phosphate | cytosol | 2.7.1.16 | - | -
RBP4E: L-ribulose-phosphate 4-epimerase | L-Ribulose 5-phosphate ⇌ D-Xylulose 5-phosphate | cytosol | 5.1.3.4 | WP_037482366.1 | -
CDGUNPD: 3,5-cyclic-nucleotide phosphodiesterase | H2O + Cyclic diguanosine monophosphate → H+ + 5-Phosphoguanylyl(3->5)guanosine | cytosol | - | WP_037477957.1 or WP_051631679.1 or WP_051631717.1 or WP_081837908.1 or WP_081838056.1 | -
CYTDH: Cytidine hydrolase | Cytidine + H2O → Cytosine + D-Ribose | cytosol | 3.2.2.8 | WP_051632288.1 | -
RBK: Ribokinase | ATP + D-Ribose → ADP + H+ + Alpha-D-Ribose 5-phosphate | cytosol | 2.7.1.15 | WP_037485653.1 | -
PPM: Phosphopentomutase | Alpha-D-Ribose 1-phosphate ⇌ Alpha-D-Ribose 5-phosphate | cytosol | 5.4.2, 5.4.2.2, 5.4.2.7 | WP_037478088.1 | -
DDGLK: 2-dehydro-3-deoxygluconokinase | 2-Dehydro-3-deoxy-D-gluconate + ATP → 2-Dehydro-3-deoxy-D-gluconate 6-phosphate + ADP + H+ | cytosol | 2.7.1.45 | WP_051632200.1 | -
DTARTD: D(-)-tartrate dehydratase | D-tartrate → H2O + Oxaloacetate | cytosol | 4.2.1.81 | WP_037482484.1 | -
FORCT: Formyl-CoA Transferase | Formyl-CoA + Oxalate ⇌ Formate + Oxalyl-CoA | cytosol | 2.8.3.16 | WP_037476886.1 or WP_037482974.1 or WP_037485530.1 | -
GALCTD: Galactarate dehydratase | D-Galactarate → 5-Dehydro-4-deoxy-D-glucarate + H2O | cytosol | 4.2.1.42 | WP_037484947.1 | -
GLCRAL: 5-dehydro-4-deoxyglucarate aldolase | 5-Dehydro-4-deoxy-D-glucarate → 2-Hydroxy-3-oxopropanoate + Pyruvate | cytosol | 4.1.2.20 | - | -
HPYRI: Hydroxypyruvate isomerase | Hydroxypyruvate ⇌ 2-Hydroxy-3-oxopropanoate | cytosol | 5.3.1.22 | WP_051632176.1 | -
TRSARr: Tartronate semialdehyde reductase | 2-Hydroxy-3-oxopropanoate + H+ + NADH ⇌ (R)-Glycerate + NAD+ | cytosol | 1.1.1.60 | WP_037478434.1 or WP_051632214.1 | -
GALS3: A-galactosidase (melibiose) | H2O + Melibiose → D-Galactose + D-Glucose | cytosol | 3.2.1.22 | WP_037479798.1 or WP_037483318.1 | -
GALKr: Galactokinase | ATP + D-Galactose ⇌ ADP + Alpha-D-Galactose 1-phosphate + H+ | cytosol | 2.7.1.6 | WP_037483386.1 | -
UGLT: UDPglucose--hexose-1-phosphate uridylyltransferase | Alpha-D-Galactose 1-phosphate + UDPglucose ⇌ D-Glucose 1-phosphate + UDPgalactose | cytosol | 2.7.7.12 | WP_037483391.1 | -
PGMT: Phosphoglucomutase | D-Glucose 1-phosphate ⇌ D-Glucose 6-phosphate | cytosol | 5.4.2.5 | WP_037483815.1 | -
UDPG4E: UDPglucose 4-epimerase | UDPglucose ⇌ UDPgalactose | cytosol | 5.1.3.2 | WP_037477890.1 or WP_037481664.1 or WP_037486090.1 or WP_081838244.1 | -
GLCRD: Glucarate dehydratase | D-Glucarate → 5-Dehydro-4-deoxy-D-glucarate + H2O | cytosol | 4.2.1.40 | WP_037483889.1 or WP_037484954.1 | -
HEX4: Hexokinase (D-mannose:ATP) | ATP + D-Mannose → ADP + H+ + D-Mannose 6-phosphate | cytosol | 2.7.1.7 | - | -
PMANM: Phosphomannomutase | D-Mannose 1-phosphate ⇌ D-Mannose 6-phosphate | cytosol | 5.4.2.8 | WP_037477377.1 | -
HPYRRx: Hydroxypyruvate reductase (NADH) | H+ + Hydroxypyruvate + NADH → (R)-Glycerate + NAD+ | cytosol | 1.1.1.81 | WP_037476878.1 or WP_037477226.1 or WP_037478541.1 or WP_037486271.1 | -
HPYRRy: Hydroxypyruvate reductase (NADPH) | H+ + Hydroxypyruvate + NADPH → (R)-Glycerate + NADP+ | cytosol | 1.1.1.81 | WP_037477226.1 or WP_037478541.1 | -
INOSR: Ketoinositol reductase | Myo-Inositol + NADP+ ⇌ H+ + NADPH + 2-Inosose | cytosol | - | WP_037476985.1 or WP_081838155.1 | -
LACZ: B-galactosidase | H2O + Lactose → D-Galactose + D-Glucose | cytosol | 3.2.1.23 | WP_037483324.1 | -
LACZpp: B-galactosidase | H2O + Lactose → D-Galactose + D-Glucose | periplasm | 3.2.1.23 | - | -
LCADi: Lactaldehyde dehydrogenase | H2O + L-Lactaldehyde + NAD+ → 2 H+ + L-Lactate + NADH | cytosol | 1.2.1.22 | WP_037477140.1 or WP_037478054.1 or WP_037484964.1 or WP_037485961.1 | -
LCARS: Lacaldehyde reductase (S-propane-1,2-diol forming) | H+ + L-Lactaldehyde + NADH ⇌ (S)-Propane-1,2-diol + NAD+ | cytosol | 1.1.1.77 | WP_037484328.1 | -
MALDDH: Malate decarboxylating oxidoreductase (decarboxylating) | D-Malate + NAD+ → CO2 + NADH + Pyruvate | cytosol | 1.1.1.83 | WP_037478349.1 or WP_037484318.1 | -
MCITD: 2-methylcitrate dehydratase | 2-Methylcitrate → Cis-2-Methylaconitate + H2O | cytosol | 4.2.1.79 | - | -
MICITDr: 2-methylisocitrate dehydratase | Cis-2-Methylaconitate + H2O ⇌ Methylisocitrate | cytosol | 4.2.1.99 | WP_037482614.1 or WP_037483559.1 or WP_081838322.1 | -
MLTG5: Maltodextrin glucosidase (maltoheptaose) | H2O + Maltoheptaose → D-Glucose + Maltohexaose | cytosol | 3.2.1.20 | WP_037478175.1 | -
MLTG4: Maltodextrin glucosidase (maltohexaose) | H2O + Maltohexaose → D-Glucose + Maltopentaose | cytosol | 3.2.1.20 | WP_037478175.1 | -
MLTG3: Maltodextrin glucosidase (maltopentaose) | H2O + Maltopentaose → D-Glucose + Maltotetraose | cytosol | 3.2.1.74 | WP_037478175.1 | -
MLTG2: Maltodextrin glucosidase (maltotetraose) | H2O + Maltotetraose → D-Glucose + Maltotriose | cytosol | - | WP_037478175.1 | -
MLTG1: Maltodextrin glucosidase (maltotriose) | H2O + Maltotriose → D-Glucose + Maltose | cytosol | 3.2.1.20 | WP_037478175.1 | -
MTI: Maltose trehalose isomerase | Trehalose ⇌ Maltose | cytosol | 5.4.99.16 | WP_051631524.1 | -
MMM: Methylmalonyl-CoA mutase | Succinyl-CoA → (S)-Methylmalonyl-CoA | cytosol | - | WP_037482598.1 | -
MME: Methylmalonyl-CoA epimerase | (R)-Methylmalonyl-CoA ⇌ (S)-Methylmalonyl-CoA | cytosol | 5.1.99.1 | WP_037482584.1 or WP_081838138.1 | -
MMM2: Methylmalonyl-CoA mutase | Succinyl-CoA → (R)-Methylmalonyl-CoA | cytosol | 5.4.99.2 | WP_037482598.1 | -
OP4ENH: 2-oxopent-4-enoate hydratase | H2O + 2-Oxopent-4-enoate → 4-Hydroxy-2-oxopentanoate | cytosol | 4.2.1.80 | WP_037481880.1 or WP_037481882.1 | -
HOPNTAL: 4-hydroxy-2-oxopentanoate aldolase | 4-Hydroxy-2-oxopentanoate → Acetaldehyde + Pyruvate | cytosol | 4.1.3.39 | WP_037481887.1 | -
ALDD2x: Aldehyde dehydrogenase (acetaldehyde, NAD) | Acetaldehyde + H2O + NAD+ → Acetate + 2 H+ + NADH | cytosol | 1.2.1.5 | WP_037477140.1 or WP_037478054.1 or WP_037485961.1 or WP_081838051.1 | -
ALDD2y: Aldehyde dehydrogenase (acetaldehyde, NADP) | Acetaldehyde + H2O + NADP+ → Acetate + 2 H+ + NADPH | cytosol | 1.2.1.5 | WP_037478054.1 | -
PGLYCP: Phosphoglycolate phosphatase | 2-Phosphoglycolate + H2O → Glycolate + Phosphate | cytosol | 3.1.3.18 | WP_037480500.1 | -
GLYCTO2: Glycolate oxidase | Glycolate + Ubiquinone-8 → Glyoxylate + Ubiquinol-8 | cytosol | - | (WP_037478777.1 and WP_051631603.1) or (WP_037478777.1 and WP_037485412.1 and WP_051631603.1) | -
GLYCTO3: Glycolate oxidase | Glycolate + Menaquinone 8 → Glyoxylate + Menaquinol 8 | cytosol | - | (WP_037478777.1 and WP_051631603.1) or (WP_037478777.1 and WP_037485412.1 and WP_051631603.1) | -
GLYCTO4: Glycolate oxidase | 2-Demethylmenaquinone 8 + Glycolate → 2-Demethylmenaquinol 8 + Glyoxylate | cytosol | - | (WP_037478777.1 and WP_051631603.1) or (WP_037478777.1 and WP_037485412.1 and WP_051631603.1) | -
SUCR: Sucrose hydrolyzing enzyme | H2O + Sucrose → D-Fructose + D-Glucose | cytosol | 3.2.1.48 | WP_037478175.1 | -
HEX7: Hexokinase (D-fructose:ATP) | ATP + D-Fructose → ADP + D-Fructose 6-phosphate + H+ | cytosol | 2.7.1.4 | WP_037483519.1 | -
TARTD: L(+)-tartrate dehydratase | L-tartrate → H2O + Oxaloacetate | cytosol | 4.2.1.32 | WP_037484315.1 and WP_076459053.1 | -
TRE6PP: Trehalose-phosphatase | H2O + Alpha,alpha'-Trehalose 6-phosphate → Phosphate + Trehalose | cytosol | 3.1.3.12 | WP_076458441.1 | -
URIH: Uridine hydrolase | H2O + Uridine → D-Ribose + Uracil | cytosol | 3.2.2.3 | WP_051632288.1 | -
XYLI1: Xylose isomerase | D-Xylose ⇌ D-Xylulose | cytosol | 5.3.1.5 | - | -
XYLK: Xylulokinase | ATP + D-Xylulose → ADP + H+ + D-Xylulose 5-phosphate | cytosol | 2.7.1.17 | WP_037479962.1 | -
GGGABADr: Gamma-glutamyl-gamma aminobutyric acid dehydrogenase | Gamma-glutamyl-gamma-butyraldehyde + H2O + NADP+ ⇌ Gamma-glutamyl-gamma aminobutyric acid + 2 H+ + NADPH | cytosol | 1.2.1.- | WP_037477140.1 | -
GGGABAH: Gamma-glutamyl-gamma-aminobutyric acid hydrolase | Gamma-glutamyl-gamma aminobutyric acid + H2O → 4-Aminobutanoate + L-Glutamate | cytosol | 3.5.1.94 | WP_037477127.1 | -
GGPTRCS: Gamma glutamyl putrescine synthase | ATP + L-Glutamate + Putrescine → ADP + Gamma-glutamyl-putrescine + H+ + Phosphate | cytosol | 6.3.1.11 | WP_037477129.1 or WP_051631791.1 | -
GGPTRCO: Gamma glutamyl putrescine oxidase | Gamma-glutamyl-putrescine + H2O + O2 → Gamma-glutamyl-gamma-butyraldehyde + Hydrogen peroxide + Ammonium | cytosol | - | WP_037477124.1 | -